A KEGG organism pathway
Organism: Prodigiosinella aquatilis (Prokaryotes > Bacteria > Enterobacteria > Prodigiosinella)
Genes are placed on KEGG's reference pathway by orthology. The organism may not use every step.

## Reaction sequence 1
(1) Pyruvate => (S)-2-Acetolactate. (S)-2-Acetolactate + CO2 <=> 2 Pyruvate (R00226, EC 2.2.1.6). Catalysed by acetolactate synthase I/II/III large subunit: alsS (PCO85_03640), ilvI (PCO85_19450), ilvB (PCO85_19520), ilvG (PCO85_21740); acetolactate synthase I/III small subunit: ilvN (PCO85_19445), ilvN (PCO85_19525); acetolactate synthase II small subunit: ilvM (PCO85_21735).
(2) (S)-2-Acetolactate <=> 3-Hydroxy-3-methyl-2-oxobutanoic acid (R05071, EC 1.1.1.86). Catalysed by ketol-acid reductoisomerase: ilvC (PCO85_21705).
(3) 3-Hydroxy-3-methyl-2-oxobutanoic acid <=> (R)-2,3-Dihydroxy-3-methylbutanoate. (R)-2,3-Dihydroxy-3-methylbutanoate + NADP+ <=> 3-Hydroxy-3-methyl-2-oxobutanoic acid + NADPH + H+ (R04440, EC 1.1.1.86). Catalysed by ketol-acid reductoisomerase: ilvC.
Alternative to steps 2-3: (S)-2-Acetolactate => (R)-2,3-Dihydroxy-3-methylbutanoate. (R)-2,3-Dihydroxy-3-methylbutanoate + NADP+ <=> (S)-2-Acetolactate + NADPH + H+ (R04439, EC 1.1.1.86). Catalysed by ketol-acid reductoisomerase: ilvC.
(4) (R)-2,3-Dihydroxy-3-methylbutanoate => 3-Methyl-2-oxobutanoic acid. (R)-2,3-Dihydroxy-3-methylbutanoate <=> 3-Methyl-2-oxobutanoic acid + H2O (R04441, EC 4.2.1.9). Catalysed by dihydroxy-acid dehydratase: ilvD (PCO85_21725).
(5) 3-Methyl-2-oxobutanoic acid => L-Valine. L-Valine + 2-Oxoglutarate <=> 3-Methyl-2-oxobutanoic acid + L-Glutamate (R01214, EC 2.6.1.42). Catalysed by branched-chain amino acid aminotransferase: PCO85_19085, PCO85_21730.
(6) New starting compound: 2-Oxobutanoate => (S)-2-Aceto-2-hydroxybutanoate. Pyruvate + 2-Oxobutanoate <=> (S)-2-Aceto-2-hydroxybutanoate + CO2 (R08648, EC 2.2.1.6). Catalysed by acetolactate synthase I/II/III large subunit: alsS, ilvI, ilvB, ilvG; acetolactate synthase I/III small subunit: ilvN; acetolactate synthase II small subunit: ilvM.
(7) (S)-2-Aceto-2-hydroxybutanoate <=> (R)-3-Hydroxy-3-methyl-2-oxopentanoate (R05069, EC 1.1.1.86). Catalysed by ketol-acid reductoisomerase: ilvC.
(8) (R)-3-Hydroxy-3-methyl-2-oxopentanoate <=> (R)-2,3-Dihydroxy-3-methylpentanoate. (R)-2,3-Dihydroxy-3-methylpentanoate + NADP+ <=> (R)-3-Hydroxy-3-methyl-2-oxopentanoate + NADPH + H+ (R05068, EC 1.1.1.86). Catalysed by ketol-acid reductoisomerase: ilvC.
(9) (R)-2,3-Dihydroxy-3-methylpentanoate => (S)-3-Methyl-2-oxopentanoic acid. (R)-2,3-Dihydroxy-3-methylpentanoate <=> (S)-3-Methyl-2-oxopentanoic acid + H2O (R05070, EC 4.2.1.9). Catalysed by dihydroxy-acid dehydratase: ilvD.
(10) (S)-3-Methyl-2-oxopentanoic acid => L-Isoleucine. L-Isoleucine + 2-Oxoglutarate <=> (S)-3-Methyl-2-oxopentanoic acid + L-Glutamate (R02199, EC 2.6.1.42). Catalysed by branched-chain amino acid aminotransferase: PCO85_19085, PCO85_21730.

## Reaction sequence 2
(1) 3-Methyl-2-oxobutanoic acid + Acetyl-CoA => alpha-Isopropylmalate. alpha-Isopropylmalate + CoA <=> Acetyl-CoA + 3-Methyl-2-oxobutanoic acid + H2O (R01213, EC 2.3.3.13). Catalysed by 2-isopropylmalate synthase: leuA (PCO85_19460).
(2) alpha-Isopropylmalate <=> (2R,3S)-3-Isopropylmalate. alpha-Isopropylmalate <=> 2-Isopropylmaleate + H2O (R03968, EC 4.2.1.33). Catalysed by 3-isopropylmalate/(R)-2-methylmalate dehydratase large subunit: leuC (PCO85_19470); 3-isopropylmalate/(R)-2-methylmalate dehydratase small subunit: leuD (PCO85_19475). Then: (2R,3S)-3-Isopropylmalate <=> 2-Isopropylmaleate + H2O (R04001, EC 4.2.1.33). Catalysed by 3-isopropylmalate/(R)-2-methylmalate dehydratase large subunit: leuC; 3-isopropylmalate/(R)-2-methylmalate dehydratase small subunit: leuD.
(3) (2R,3S)-3-Isopropylmalate => 4-Methyl-2-oxopentanoate. (2R,3S)-3-Isopropylmalate + NAD+ <=> (2S)-2-Isopropyl-3-oxosuccinate + NADH + H+ (R04426, EC 1.1.1.85). Catalysed by 3-isopropylmalate dehydrogenase: leuB (PCO85_19465). Then: 4-Methyl-2-oxopentanoate + CO2 <=> (2S)-2-Isopropyl-3-oxosuccinate (R01652). Non-enzymatic.

## Reaction sequence 3 (genes listed for only part of it)
(1) Pyruvate => (R)-2-Methylmalate. Reaction R07399. No gene is listed for this step.
(2) (R)-2-Methylmalate => 2-Methylmaleate. (R)-2-Methylmalate <=> 2-Methylmaleate + H2O (R03896, EC 4.2.1.35). Catalysed by 3-isopropylmalate/(R)-2-methylmalate dehydratase large subunit: leuC; 3-isopropylmalate/(R)-2-methylmalate dehydratase small subunit: leuD.
(3) 2-Methylmaleate => D-erythro-3-Methylmalate. 2-Methylmaleate + H2O <=> D-erythro-3-Methylmalate (R03898, EC 4.2.1.35). Catalysed by 3-isopropylmalate/(R)-2-methylmalate dehydratase large subunit: leuC; 3-isopropylmalate/(R)-2-methylmalate dehydratase small subunit: leuD.
(4) D-erythro-3-Methylmalate => 2-Oxobutanoate. 2-Oxobutanoate + CO2 + NADH + H+ <=> D-erythro-3-Methylmalate + NAD+ (R00994, EC 1.1.1.85). Catalysed by 3-isopropylmalate dehydrogenase: leuB.

## Further reactions
L-Threonine => 2-Oxobutanoate. L-Threonine <=> 2-Oxobutanoate + Ammonia (R00996, EC 4.3.1.19). Catalysed by threonine dehydratase: ilvA (PCO85_21720).
3-Methyl-2-oxobutanoic acid <=> L-Valine. L-Valine + Pyruvate <=> 3-Methyl-2-oxobutanoic acid + L-Alanine (R01215, EC 2.6.1.66). Catalysed by valine--pyruvate aminotransferase: PCO85_00760; alanine-synthesizing transaminase: PCO85_15020.
3-Methyl-2-oxobutanoic acid => L-Valine. L-Valine + H2O + NAD+ <=> 3-Methyl-2-oxobutanoic acid + Ammonia + NADH + H+ (R01434, EC 1.4.1.9). Catalysed by leucine dehydrogenase: PCO85_04775.
(S)-3-Methyl-2-oxopentanoic acid => L-Isoleucine. L-Isoleucine + NAD+ + H2O <=> (S)-3-Methyl-2-oxopentanoic acid + Ammonia + NADH + H+ (R02196, EC 1.4.1.9). Catalysed by leucine dehydrogenase: PCO85_04775.
L-Leucine <=> 4-Methyl-2-oxopentanoate. L-Leucine + H2O + NAD+ <=> 4-Methyl-2-oxopentanoate + Ammonia + NADH + H+ (R01088, EC 1.4.1.9). Catalysed by leucine dehydrogenase: PCO85_04775.
L-Leucine <=> 4-Methyl-2-oxopentanoate. L-Leucine + 2-Oxoglutarate <=> 4-Methyl-2-oxopentanoate + L-Glutamate (R01090, EC 2.6.1.42). Catalysed by branched-chain amino acid aminotransferase: PCO85_19085, PCO85_21730.

This pathway is Valine, leucine and isoleucine biosynthesis - Prodigiosinella aquatilis.
KEGG pathway prod00290
Class: Metabolism > Amino acid metabolism

## Modules complete in this genome
Valine/isoleucine biosynthesis, pyruvate => valine / 2-oxobutanoate => isoleucine (M00019)
Isoleucine biosynthesis, threonine => 2-oxobutanoate => isoleucine (M00570)
Leucine biosynthesis, 2-oxoisovalerate => 2-oxoisocaproate (M00432)
